Gut microbiome atlas model msp_1194: Drug metabolism - other enzymes
Organism: unclassified Lachnoclostridium (metagenomic species pangenome msp_1194)
5 reactions.
The model file names no subsystems; reactions are grouped by the subsystem or pathway that their identifiers have in BiGG, VMH, KEGG or MetaCyc, so a group may be only a fragment of its pathway.

1. 5'-deoxy-5-fluorocytidine aminohydrolase, EC 3.5.4.5
   NH3 + Doxifluridine => H2O + H+ + 5'-Deoxy-5-fluorocytidine  (cytosol)

2. ATP:5-fluorouridine 5'-phosphotransferase, EC 2.7.1.48
   ATP + 5-Fluorouridine <=> ADP + 5-Fluorouridine monophosphate  (cytosol)

3. 6-thioinosine 5'-monophosphate:NAD+ oxidoreductase, EC 1.1.1.205
   H2O + NAD + 6-Thioinosine 5'-monophosphate <=> NADH + H+ + 6-Thioxanthine 5'-monophosphate  (cytosol)

4. 6-thioxanthine 5'-monophosphate:L-glutamine amido-ligase, EC 6.3.5.2
   PPi + AMP + L-Glutamate + H+ + 6-Thioguanosine monophosphate => H2O + ATP + L-Glutamine + 6-Thioxanthine 5'-monophosphate  (cytosol)

5. SN38 glucuronide glucuronosohydrolase, EC 3.2.1.31
   H2O + SN-38G => Glucuronate + SN-38  (cytosol)